MapMan bin: Protein modification > cysteine disulfide formation > chloroplast
Species: Brassica napus
Database: MapMan bin assignment (PLAZA 5.0)
Identifier: 18.12.2
Parent bin: Protein modification > cysteine disulfide formation
Child terms with annotated genes: Protein modification > cysteine disulfide formation > chloroplast > thiol-disulfide oxidoreductase (LTO1) (4); Protein modification > cysteine disulfide formation > chloroplast > protein disulfide isomerase (LQY1) (4); Protein modification > cysteine disulfide formation > chloroplast > protein disulfide isomerase (SCO2/CYO1) (1)

Protein modification > cysteine disulfide formation > chloroplast > thiol-disulfide oxidoreductase (LTO1) (4):
A08p21710, C03p80880, A01p02950, C01p03300

Protein modification > cysteine disulfide formation > chloroplast > protein disulfide isomerase (LQY1) (4):
A02p20150 A07p41210 C02p33780 C06p49630

Protein modification > cysteine disulfide formation > chloroplast > protein disulfide isomerase (SCO2/CYO1) (1):
A05p30420
